Organism: Leadbettera azotonutricia ZAS-9. Proteins placed by automatic annotation (unreviewed entries).

Sub-pathway: FAD from FMN
Step 1 of 1: FAD synthase (EC 2.7.7.2). Genes: TREAZ_2903 (F5YBW0)
  FMN + ATP + H(+) = FAD + diphosphate [RHEA:17237]

Pathway: FAD biosynthesis (cofactor biosynthesis) in Leadbettera azotonutricia ZAS-9.
